Ipo5
Organism: Rattus norvegicus (translated from human by orthology)
Evidence: text mining, prediction, high-throughput screens or automatic expansion of pathway diagrams; not curated as such by hand
Identifier: D4A781

Text-mined or predicted regulation:
1. E2f4 regulates transcription of Ipo5 [HTRIdb, PAZAR, DoRothEA confidence D; PMID 17531812]
2. Transcription factors without a cited paper, each regulates transcription of Ipo5: A0A8I5ZPH2, Foxp1, Hes1, Rara, Sp4 [ReMap, DoRothEA confidence D]; A6K7B1, Ep300, Hnf4g, Rxra [ENCODE-distal]; Egr1, Ets1, Gata3, Prdm14, Tfap2c [PAZAR, DoRothEA confidence D]; Foxa1, Hnf4a [ENCODE-distal, PAZAR, DoRothEA confidence D]